A KEGG organism pathway
Organism: Eutrema salsugineum (saltwater cress) (Eukaryotes > Plants > Eudicots > Mustard family)
Derived from the reference map by orthology, which does not show that the pathway is active here.

## Genes
EUTSA_v10010080mg: hypothetical protein [K01190; EC 3.2.1.23]
EUTSA_v10018211mg: hypothetical protein [K12309; EC 3.2.1.23]
EUTSA_v10007179mg: hypothetical protein [K12373; EC 3.2.1.52]
EUTSA_v10010264mg: hypothetical protein [K12373; EC 3.2.1.52]
EUTSA_v10018379mg: hypothetical protein [K12373; EC 3.2.1.52]
EUTSA_v10003575mg: hypothetical protein [K01191; EC 3.2.1.24]
EUTSA_v10003577mg: hypothetical protein [K01191; EC 3.2.1.24]
EUTSA_v10012546mg: hypothetical protein [K01191; EC 3.2.1.24]
EUTSA_v10012879mg: hypothetical protein [K01227; EC 3.2.1.96]
EUTSA_v10020200mg: hypothetical protein [K01227; EC 3.2.1.96]
EUTSA_v10016468mg: hypothetical protein [K01206; EC 3.2.1.51]
EUTSA_v10018726mg: hypothetical protein [K01206; EC 3.2.1.51]
EUTSA_v10024398mg: hypothetical protein [K15923; EC 3.2.1.51]
EUTSA_v10004474mg: hypothetical protein [K01444; EC 3.5.1.26]
EUTSA_v10006714mg: hypothetical protein [K17108; EC 3.2.1.45]
EUTSA_v10012588mg: hypothetical protein [K17108; EC 3.2.1.45]
EUTSA_v10020003mg: hypothetical protein [K17108; EC 3.2.1.45]

Name of this pathway: Other glycan degradation - Eutrema salsugineum (saltwater cress)
KEGG pathway eus00511
Class: Metabolism > Glycan biosynthesis and metabolism
